MapMan bin: Cell cycle organisation > mitosis and meiosis > meiotic recombination > meiotic exit
Species: Carica papaya
Database: MapMan bin assignment (PLAZA 5.0)
Identifier: 13.3.5.6
Parent bin: Cell cycle organisation > mitosis and meiosis > meiotic recombination
Child terms with annotated genes: Cell cycle organisation > mitosis and meiosis > meiotic recombination > meiotic exit > meiotic exit regulator (MS5/TDM1) (2)

Cell cycle organisation > mitosis and meiosis > meiotic recombination > meiotic exit > meiotic exit regulator (MS5/TDM1) (2):
Cpa.g.sc166.39 Cpa.g.sc6.281
